Cell cycle organisation > mitosis and meiosis > chromosome segregation > kinetochore proteins > NDC80 outer kinetochore complex > component SPC25
Lolium perenne, MapMan bin assignment (PLAZA 5.0)

Identifier: 13.3.2.3.2.3
Parent bin: Cell cycle organisation > mitosis and meiosis > chromosome segregation > kinetochore proteins > NDC80 outer kinetochore complex

Genes assigned to this bin (3):
- V3.Lp_chr1_0G860
- V3.Lp_chr3_0G26248
- V3.Lp_chr1_0G868
